Organism: Bos taurus

Receptors in cell-cell communication lists:
- LRP2: listed by ConnectomeDB2025; inferred from the human pair; PMID 11772027, 7768901
- LRP8: listed by ConnectomeDB2025; inferred from the human pair; PMID 24381170
- PLXNA4: listed by ConnectomeDB2025; inferred from the human pair; PMID 27378688
- TREM2: listed by ConnectomeDB2025; inferred from the human pair; PMID 27477018
- VLDLR: listed by ConnectomeDB2025; inferred from the human pair; PMID 24381170

Ligand: CLU
Protein name: Clusterin